Pathway: Arginine biosynthesis - Acidovorax ebreus
KEGG pathway dia00220
Organism: Acidovorax ebreus (Prokaryotes > Bacteria > Betaproteobacteria > Diaphorobacter)
Derived from the reference map by orthology, which does not show that the pathway is active here.
Class: Metabolism > Amino acid metabolism

Ornithine biosynthesis, glutamate => ornithine (module M00028, complete in this genome):
(1) L-Glutamate => N-Acetyl-L-glutamate. Acetyl-CoA + L-Glutamate <=> CoA + N-Acetyl-L-glutamate (R00259, EC 2.3.1.1). Catalysed by glutamate N-acetyltransferase / amino-acid N-acetyltransferase: Dtpsy_0760; amino-acid N-acetyltransferase: Dtpsy_1530.
(2) N-Acetyl-L-glutamate => N-Acetyl-L-glutamate 5-phosphate. ATP + N-Acetyl-L-glutamate <=> ADP + N-Acetyl-L-glutamate 5-phosphate (R02649, EC 2.7.2.8). Catalysed by acetylglutamate kinase: Dtpsy_0568.
(3) N-Acetyl-L-glutamate 5-phosphate => N-Acetyl-L-glutamate 5-semialdehyde. N-Acetyl-L-glutamate 5-semialdehyde + Orthophosphate + NADP+ <=> N-Acetyl-L-glutamate 5-phosphate + NADPH + H+ (R03443, EC 1.2.1.38). Catalysed by N-acetyl-gamma-glutamyl-phosphate reductase: Dtpsy_3393.
(4) N-Acetyl-L-glutamate 5-semialdehyde => N-Acetylornithine. N-Acetylornithine + 2-Oxoglutarate <=> N-Acetyl-L-glutamate 5-semialdehyde + L-Glutamate (R02283, EC 2.6.1.11). Catalysed by acetylornithine/N-succinyldiaminopimelate aminotransferase: Dtpsy_2429.
(5) N-Acetylornithine <=> L-Ornithine. N-Acetylornithine + L-Glutamate <=> L-Ornithine + N-Acetyl-L-glutamate (R02282, EC 2.3.1.35). Catalysed by glutamate N-acetyltransferase / amino-acid N-acetyltransferase: Dtpsy_0760.

Arginine biosynthesis, ornithine => arginine (module M00844, complete in this genome):
(1) Carbamoyl phosphate + L-Ornithine => L-Citrulline. Carbamoyl phosphate + L-Ornithine <=> Orthophosphate + L-Citrulline (R01398, EC 2.1.3.3). Catalysed by ornithine carbamoyltransferase: Dtpsy_2430.
(2) L-Citrulline + L-Aspartate => N-(L-Arginino)succinate. ATP + L-Citrulline + L-Aspartate <=> AMP + Diphosphate + N-(L-Arginino)succinate (R01954, EC 6.3.4.5). Catalysed by argininosuccinate synthase: Dtpsy_2233.
(3) N-(L-Arginino)succinate => L-Arginine + Fumarate. N-(L-Arginino)succinate <=> Fumarate + L-Arginine (R01086, EC 4.3.2.1). Catalysed by argininosuccinate lyase: Dtpsy_2664.

Ornithine-ammonia cycle (module M00978, partly present):
(1) Ammonia => L-Glutamine. ATP + L-Glutamate + Ammonia <=> ADP + Orthophosphate + L-Glutamine (R00253, EC 6.3.1.2). Catalysed by glutamine synthetase: Dtpsy_1109.
(2) L-Glutamine => Carbamoyl phosphate. 2 ATP + L-Glutamine + HCO3- + H2O <=> 2 ADP + Orthophosphate + L-Glutamate + Carbamoyl phosphate (R00575, EC 6.3.5.5). Catalysed by carbamoyl-phosphate synthase large subunit: Dtpsy_1458; carbamoyl-phosphate synthase small subunit: Dtpsy_1456.
(3) Carbamoyl phosphate => L-Citrulline. Reaction R01398 (Dtpsy_2430), as in step 1 of module M00844.
(4) L-Citrulline => N-(L-Arginino)succinate. Reaction R01954 (Dtpsy_2233), as in step 2 of module M00844.
(5) N-(L-Arginino)succinate => L-Arginine. Reaction R01086 (Dtpsy_2664), as in step 3 of module M00844.
(6) L-Arginine => CO2 + Ammonia. Reaction R13308. No gene is listed for this step.

Further reactions:
L-Arginine => L-Ornithine + Urea. L-Arginine + H2O <=> L-Ornithine + Urea (R00551, EC 3.5.3.1). Catalysed by arginase: Dtpsy_0241.
L-Glutamate <=> Ammonia. L-Glutamate + NAD+ + H2O <=> 2-Oxoglutarate + Ammonia + NADH + H+ (R00243, EC 1.4.1.3). Catalysed by glutamate dehydrogenase (NAD(P)+): Dtpsy_0153.
L-Glutamate <=> Ammonia. L-Glutamate + NADP+ + H2O <=> 2-Oxoglutarate + Ammonia + NADPH + H+ (R00248, EC 1.4.1.3, 1.4.1.4). Catalysed by glutamate dehydrogenase (NAD(P)+): Dtpsy_0153; glutamate dehydrogenase (NADP+): Dtpsy_1459, Dtpsy_0892.
L-Glutamine => Ammonia. L-Glutamine + H2O <=> L-Glutamate + Ammonia (R00256, EC 3.5.1.38, 6.3.5.5). Catalysed by carbamoyl-phosphate synthase large subunit: Dtpsy_1458; carbamoyl-phosphate synthase small subunit: Dtpsy_1456; glutamin-(asparagin-)ase: Dtpsy_3136.
2-Oxoglutarate => L-Glutamate. L-Alanine + 2-Oxoglutarate <=> Pyruvate + L-Glutamate (R00258, EC 2.6.1.2). Catalysed by alanine-synthesizing transaminase: Dtpsy_2560.

Modules complete in this genome:
Ornithine biosynthesis, glutamate => ornithine (M00028)
Arginine biosynthesis, ornithine => arginine (M00844)
